Molybdopterin biosynthesis in Aulographum hederae CBS 113979

Class: Cofactor biosynthesis. Proteins placed by automatic annotation (unreviewed entries).

Member: molybdopterin synthase (EC 2.8.1.12). Genes: cnxH (K402DRAFT_382123, A0A6G1GS38)
  2 [molybdopterin-synthase sulfur-carrier protein]-C-terminal-Gly-aminoethanethioate + cyclic pyranopterin phosphate + H2O = molybdopterin + 2 [molybdopterin-synthase sulfur-carrier protein]-C-terminal Gly-Gly + 2 H(+) [RHEA:26333]
Member: molybdopterin-synthase adenylyltransferase (EC 2.7.7.80); molybdopterin synthase sulfurtransferase (EC 2.8.1.11). Genes: uba4 (K402DRAFT_391800, A0A6G1H680)
  [molybdopterin-synthase sulfur-carrier protein]-C-terminal Gly-Gly + ATP + H(+) = [molybdopterin-synthase sulfur-carrier protein]-C-terminal Gly-Gly-AMP + diphosphate [RHEA:43616]
  [molybdopterin-synthase sulfur-carrier protein]-C-terminal Gly-Gly-AMP + S-sulfanyl-L-cysteinyl-[cysteine desulfurase] + AH2 = [molybdopterin-synthase sulfur-carrier protein]-C-terminal-Gly-aminoethanethioate + L-cysteinyl-[cysteine desulfurase] + A + AMP + 2 H(+) [RHEA:48612]
Member: GTP 3',8-cyclase (EC 4.1.99.22). Genes: K402DRAFT_332610 (A0A6G1H000)
  GTP + AH2 + S-adenosyl-L-methionine = (8S)-3',8-cyclo-7,8-dihydroguanosine 5'-triphosphate + 5'-deoxyadenosine + L-methionine + A + H(+) [RHEA:49576]
Other members. Genes: K402DRAFT_415121 (A0A6G1GNB9), K402DRAFT_319325 (A0A6G1GZG9), cnxG (K402DRAFT_390055, A0A6G1HBW4)
